# Polyketide sugar unit biosynthesis - Baekduia alba
KEGG pathway bala00523
Organism: Baekduia alba (Prokaryotes > Bacteria > Actinomycetota > Baekduia)
Projected from a reference pathway through KEGG orthologs, so not all of it need apply to this organism.
Class: Metabolism > Metabolism of terpenoids and polyketides

dTDP-L-Rha biosynthesis, Glc-1P => dTDP-L-Rha (module M00793, complete in this genome):
(1) D-Glucose 1-phosphate => dTDP-glucose. dTTP + D-Glucose 1-phosphate <=> Diphosphate + dTDP-glucose (R02328, EC 2.7.7.24). Catalysed by glucose-1-phosphate thymidylyltransferase: DSM104299_05571.
(2) dTDP-glucose => dTDP-4-oxo-6-deoxy-D-glucose. dTDP-glucose <=> dTDP-4-oxo-6-deoxy-D-glucose + H2O (R06513, EC 4.2.1.46). Catalysed by dTDP-glucose 4,6-dehydratase: arnA (DSM104299_05379), rfbB (DSM104299_05573).
(3) dTDP-4-oxo-6-deoxy-D-glucose <=> dTDP-4-dehydro-beta-L-rhamnose (R06514, EC 5.1.3.13). Catalysed by dTDP-4-dehydrorhamnose 3,5-epimerase: rfbC (DSM104299_05324).
(4) dTDP-4-dehydro-beta-L-rhamnose => dTDP-L-rhamnose. dTDP-L-rhamnose + NADP+ <=> dTDP-4-dehydro-beta-L-rhamnose + NADPH + H+ (R02777, EC 1.1.1.133). Catalysed by dTDP-4-dehydrorhamnose reductase: DSM104299_03371, rmlD_1 (DSM104299_05572), rmlD_2 (DSM104299_05597).

Modules complete in this genome:
* dTDP-L-Rha biosynthesis, Glc-1P => dTDP-L-Rha (M00793)
